Proline biosynthesis in Halovenus salina JCM 30072

Genome GCF_026410925.1 (Euryarchaeota); 4 of 4 orthologous groups present.

- ProB, Glutamate 5-kinase (COG0263; EC 2.7.2.11): OSC37_RS10385 (WP_267161406.1, 275 aa)
  L-glutamate + ATP = L-glutamyl 5-phosphate + ADP
- ProA, Gamma-glutamyl phosphate reductase (COG0014; EC 1.2.1.41): OSC37_RS10390 (WP_267161407.1, 434 aa)
  L-glutamate 5-semialdehyde + phosphate + NADP(+) = L-glutamyl 5-phosphate + NADPH + H(+)
- ProC, Pyrroline-5-carboxylate reductase (COG0345; EC 1.5.1.2): OSC37_RS10380 (WP_267161405.1, 247 aa)
  (1) L-proline + NAD(+) = (S)-1-pyrroline-5-carboxylate + NADH + 2 H(+). (2) L-proline + NADP(+) = (S)-1-pyrroline-5-carboxylate + NADPH + 2 H(+)
- OCDMu, Ornithine cyclodeaminase (COG2423; EC 4.3.1.12): OSC37_RS02725 (WP_267163070.1, 319 aa), OSC37_RS14215 (WP_267162093.1, 327 aa), OSC37_RS16200 (WP_267162468.1, 330 aa)
  L-ornithine = L-proline + NH4(+)
